L-threonine degradation via oxydo-reductase pathway in Pelagibacterium lacus

Class: Amino-acid degradation. Proteins placed by automatic annotation (unreviewed entries).

Sub-pathway: glycine from L-threonine
Step 2 of 2: glycine C-acetyltransferase (EC 2.3.1.29). Genes: kbl (DVH29_01095, A0A369W7A0)
  glycine + acetyl-CoA = (2S)-2-amino-3-oxobutanoate + CoA [RHEA:20736]
